Pathway: Selenocompound metabolism - Bordetella petrii
KEGG pathway bpt00450
Organism: Bordetella petrii (Prokaryotes > Bacteria > Betaproteobacteria > Bordetella)
Genes are placed on KEGG's reference pathway by orthology. The organism may not use every step.
Class: Metabolism > Metabolism of other amino acids

[Reactions]
Hydrogen selenide => Selenophosphoric acid. ATP + Hydrogen selenide + H2O <=> AMP + Selenophosphoric acid + Orthophosphate (R03595, EC 2.7.9.3). Catalysed by selenide, water dikinase: selD (Bpet3886).
Selenate => Adenylyl selenate. ATP + Selenate <=> Diphosphate + Adenylyl selenate (R04929, EC 2.7.7.4). Catalysed by sulfate adenylyltransferase subunit 1: cysN (Bpet1910); sulfate adenylyltransferase subunit 2: cysD (Bpet1909).
L-Selenocystathionine => Selenohomocysteine. L-Selenocystathionine + H2O <=> Selenohomocysteine + Ammonia + Pyruvate (R04941, EC 4.4.1.13). Catalysed by cysteine-S-conjugate beta-lyase: metC1 (Bpet0066), metC2 (Bpet4143), metC3 (Bpet4169).
Selenohomocysteine => L-Selenomethionine. Selenohomocysteine + 5-Methyltetrahydropteroyltri-L-glutamate <=> L-Selenomethionine + Tetrahydropteroyltri-L-glutamate (R09365, EC 2.1.1.13, 2.1.1.14). Catalysed by 5-methyltetrahydrofolate--homocysteine methyltransferase: metH (Bpet0494); 5-methyltetrahydropteroyltriglutamate--homocysteine methyltransferase: metE (Bpet2059).
L-Selenomethionine => Selenomethionyl-tRNA(Met). ATP + L-Selenomethionine + tRNA(Met) <=> AMP + Diphosphate + Selenomethionyl-tRNA(Met) (R04773, EC 6.1.1.10). Catalysed by methionyl-tRNA synthetase: metG (Bpet4096).
Selenite => Hydrogen selenide. Hydrogen selenide + 3 NADP+ + 3 H2O <=> Selenite + 3 NADPH + 5 H+ (R03596, EC 1.8.1.9). Catalysed by thioredoxin reductase (NADPH): trxB1 (Bpet1573).
Methylselenic acid => Methaneselenol. 2 NADPH + 2 H+ + Methylselenic acid <=> 2 NADP+ + 2 H2O + Methaneselenol (R09372, EC 1.8.1.9). Catalysed by thioredoxin reductase (NADPH): trxB1.
